Organism: Glycine max
Source: SoyCyc table of 20230103 (computationally predicted pathway/genome database)

Reaction steps:
1. 2 H+ + urea + H2O => 2 ammonium + CO2 (EC 3.5.1.5)
   enzyme: urease, encoded by Glyma.08G102966, Glyma.08G103032, Glyma.11G248700, Glyma.05G146000, EU4

Genes (5): Glyma.08G102966, Glyma.08G103032, Glyma.11G248700, Glyma.05G146000, EU4

This is the pathway urea degradation II

Identifier: PWY-5704
Pathway class: Urea Degradation
Part of: superpathway of allantoin degradation in plants
Evidence in the reference record: computational

Summary (from the reference record of this pathway):
Many organisms possess enzymes for the transformation of urea into ammonia and CO2. and urea carboxylase, respectively. urease catalyzes the ATP independent cleavage of the amide bonds of urea, forming ammonia and CO2 in a single step. Ureases have been described in plants, fungi, and bacteria, and have been extensively characterized. This enzyme is nickel dependent, and a number of accessory proteins are necessary for formation of the active enzyme [PMID 12896998, 17205208]. The enzyme is particularly important for the human pathogen Helicobacter pylori, which uses ammonia production by urease for raising the pH in its microenvironment, as well as for controlling the pH homeostasis within the cell [PMID 17464061]. In that organism, urease accounts for 10–15% of the total protein content of the cell [PMID 9155571]. The other route of urea conversion, catalyzed by urea carboxylase, has been reported for yeast, algae [PMID 5679987, 4556303, 6753831] and some bacteria [PMID 15090492]. It is described in urea degradation I.
